Organism: Sphingomonas spermidinifaciens. Proteins placed by automatic annotation (unreviewed entries).

Member: glycerol-3-phosphate dehydrogenase [NAD(P)(+)] (EC 1.1.1.94); glycerol-3-phosphate dehydrogenase (NAD(+)) (EC 1.1.1.8). Genes: gpsA (COC42_10095, A0A2A4B1L9)
  sn-glycerol 3-phosphate + NAD(+) = dihydroxyacetone phosphate + NADH + H(+) [RHEA:11092]
  sn-glycerol 3-phosphate + NADP(+) = dihydroxyacetone phosphate + NADPH + H(+) [RHEA:11096]

Pathway: glycerophospholipid metabolism (membrane lipid metabolism) in Sphingomonas spermidinifaciens.
